One subsystem of EMBL GEMs Nitrolancea hollandica Lb, a genome-scale metabolic model of Nitrolancea hollandica Lb: 3 reactions and 2 genes.
The model file names no subsystems; reactions are grouped by the subsystem or pathway that their identifiers have in BiGG, VMH, KEGG or MetaCyc, so a group may be only a fragment of its pathway.

- Acetyl-CoA + Decanoyl CoA <-> 3-Oxododecanoyl-CoA + CoA in the cytosol. Acetyl CoA C acyltransferase  decanoyl CoA (EC 2.3.1.16), no gene assigned.
- NAD+ + Decanoyl CoA <-> Trans-Dec-2-enoyl-CoA + H+ + NADH in the cytosol. Acyl CoA dehydrogenase  decanoyl CoA (EC 1.1.1, 1.3.99.3), no gene assigned.
- Acetyl-CoA + 17 H+ + 6 Malonyl-CoA + 12 NADPH -> 6 CO2 + 7 CoA + 5 H2O + 12 NADP+ + Tetradecanoate (n-C14:0) in the cytosol. B-ketoacyl synthetase (n-C14:0) (EC 2.3.1.41), encoded by WP_008474714.1 and WP_008477553.1.

Genes: WP_008474714.1, WP_008477553.1

Subsystem: Lipids